A KEGG organism pathway
Organism: Ketobacter alkanivorans (Prokaryotes > Bacteria > other Gammaproteobacteria > Ketobacter)
The steps and any description are KEGG's general ones. This genome's genes are matched to them by orthology.

Reaction sequence 1:
1. Phosphatidate => CDP-diacylglycerol. CTP + Phosphatidate <=> Diphosphate + CDP-diacylglycerol (R01799, EC 2.7.7.41). Catalysed by phosphatidate cytidylyltransferase: Kalk_04565.
2. CDP-diacylglycerol => Phosphatidylserine. CDP-diacylglycerol + L-Serine <=> CMP + Phosphatidylserine (R01800, EC 2.7.8.8). Catalysed by CDP-diacylglycerol---serine O-phosphatidyltransferase: pssA (Kalk_05660).
3. Phosphatidylserine => Phosphatidylethanolamine. Phosphatidylserine <=> Phosphatidylethanolamine + CO2 (R02055, EC 4.1.1.65). Catalysed by phosphatidylserine decarboxylase: psd (Kalk_14860).

Further reactions:
- Phosphatidylcholine => 1-Acyl-sn-glycero-3-phosphocholine. Phosphatidylcholine + H2O <=> 1-Acyl-sn-glycero-3-phosphocholine + Fatty acid (R01315, EC 3.1.1.4). Catalysed by phospholipase A1/A2: Kalk_09210; TAG lipase / steryl ester hydrolase / phospholipase A2 / LPA acyltransferase: Kalk_12015, Kalk_16465.
- Phosphatidylcholine => 2-Acyl-sn-glycero-3-phosphocholine. Phosphatidylcholine + H2O <=> 2-Acyl-sn-glycero-3-phosphocholine + Fatty acid (R01316, EC 3.1.1.32). Catalysed by phospholipase A1/A2: Kalk_09210.
- sn-Glycero-3-phosphocholine => sn-Glycerol 3-phosphate + Choline. sn-Glycero-3-phosphocholine + H2O <=> Choline + sn-Glycerol 3-phosphate (R01030, EC 3.1.4.46). Catalysed by glycerophosphoryl diester phosphodiesterase: Kalk_20155.
- sn-Glycerol 3-phosphate <=> Glycerone phosphate. sn-Glycerol 3-phosphate + NAD+ <=> Glycerone phosphate + NADH + H+ (R00842, EC 1.1.1.94). Catalysed by glycerol-3-phosphate dehydrogenase (NAD(P)+): Kalk_01820.
- 1-Acyl-sn-glycerol 3-phosphate => Phosphatidate. Phosphatidate + CoA <=> 1-Acyl-sn-glycerol 3-phosphate + Acyl-CoA (R02241, EC 2.3.1.51). Catalysed by 1-acyl-sn-glycerol-3-phosphate acyltransferase: Kalk_11780; TAG lipase / steryl ester hydrolase / phospholipase A2 / LPA acyltransferase: Kalk_12015, Kalk_16465.
- sn-Glycerol 3-phosphate <=> Glycerone phosphate. sn-Glycerol 3-phosphate + NADP+ <=> Glycerone phosphate + NADPH + H+ (R00844, EC 1.1.1.94). Catalysed by glycerol-3-phosphate dehydrogenase (NAD(P)+): Kalk_01820.
- sn-Glycerol 3-phosphate <=> Glycerone phosphate. sn-Glycerol 3-phosphate + FAD <=> Glycerone phosphate + FADH2 (R00848, EC 1.1.5.3). Catalysed by glycerol-3-phosphate dehydrogenase: Kalk_02260, Kalk_19340.
- sn-Glycerol 3-phosphate => 1-Acyl-sn-glycerol 3-phosphate. sn-Glycerol 3-phosphate + Acyl-CoA <=> 1-Acyl-sn-glycerol 3-phosphate + CoA (R00851, EC 2.3.1.15). Catalysed by glycerol-3-phosphate O-acyltransferase: Kalk_04400.
- sn-Glycerol 3-phosphate => 1-Acyl-sn-glycerol 3-phosphate. Acyl phosphate + sn-Glycerol 3-phosphate <=> 1-Acyl-sn-glycerol 3-phosphate + Orthophosphate (R12241, EC 2.3.1.275). Catalysed by acyl phosphate:glycerol-3-phosphate acyltransferase: plsY (Kalk_16810).
- Phosphatidylserine => 2-Acyl-sn-glycero-3-phosphoserine. Phosphatidylserine + H2O <=> 2-Acyl-sn-glycero-3-phosphoserine + Fatty acid (R04034, EC 3.1.1.32). Catalysed by phospholipase A1/A2: Kalk_09210.
- Phosphatidylethanolamine => 1-Acyl-sn-glycero-3-phosphoethanolamine. Phosphatidylethanolamine + H2O <=> 1-Acyl-sn-glycero-3-phosphoethanolamine + Fatty acid (R02053, EC 3.1.1.4). Catalysed by phospholipase A1/A2: Kalk_09210; TAG lipase / steryl ester hydrolase / phospholipase A2 / LPA acyltransferase: Kalk_12015, Kalk_16465.
- sn-Glycero-3-phosphoethanolamine => Ethanolamine + sn-Glycerol 3-phosphate. sn-Glycero-3-phosphoethanolamine + H2O <=> Ethanolamine + sn-Glycerol 3-phosphate (R01470, EC 3.1.4.46). Catalysed by glycerophosphoryl diester phosphodiesterase: Kalk_20155.
- Phosphatidylethanolamine => 2-Acyl-sn-glycero-3-phosphoethanolamine. Phosphatidylethanolamine + H2O <=> 2-Acyl-sn-glycero-3-phosphoethanolamine + Fatty acid (R02054, EC 3.1.1.32). Catalysed by phospholipase A1/A2: Kalk_09210.
- CDP-diacylglycerol => Phosphatidylglycerophosphate. CDP-diacylglycerol + sn-Glycerol 3-phosphate <=> CMP + Phosphatidylglycerophosphate (R01801, EC 2.7.8.5). Catalysed by CDP-diacylglycerol---glycerol-3-phosphate 3-phosphatidyltransferase: pgsA (Kalk_00080).
- Phosphatidylglycerophosphate => Phosphatidylglycerol. Phosphatidylglycerophosphate + H2O <=> Phosphatidylglycerol + Orthophosphate (R02029, EC 3.1.3.27). Catalysed by phosphatidylglycerophosphatase A: Kalk_15170.
- CDP-diacylglycerol + Phosphatidylglycerol => Cardiolipin. Phosphatidylglycerol + CDP-diacylglycerol <=> Cardiolipin + CMP (R02030, EC 2.7.8.41). Catalysed by cardiolipin synthase (CMP-forming): Kalk_19700.
- Phosphatidylglycerol => Cardiolipin. 2 Phosphatidylglycerol <=> Cardiolipin + Glycerol (R07390, EC 2.7.8.-). Catalysed by cardiolipin synthase A/B: Kalk_00945, cls (Kalk_05315).
- Phosphatidylglycerol => Cardiolipin. Phosphatidylglycerol + Phosphatidylethanolamine <=> Cardiolipin + Ethanolamine (R11062, EC 2.7.8.-). Catalysed by cardiolipin synthase C: Kalk_09190.

Name of this pathway: Glycerophospholipid metabolism - Ketobacter alkanivorans
KEGG pathway kak00564
Class: Metabolism > Lipid metabolism

Modules complete in this genome:
- Phosphatidylethanolamine (PE) biosynthesis, PA => PS => PE (M00093)
